L-leucine biosynthesis in Propioniciclava sinopodophylli

Class: Amino-acid biosynthesis. Proteins placed by automatic annotation (unreviewed entries).

Sub-pathway: L-leucine from 3-methyl-2-oxobutanoate
Step 1 of 4: 2-isopropylmalate synthase (EC 2.3.3.13). Genes: leuA (ET989_10610, A0A4Q9KC80)
  3-methyl-2-oxobutanoate + acetyl-CoA + H2O = (2S)-2-isopropylmalate + CoA + H(+) [RHEA:21524]
Step 2 of 4: 3-isopropylmalate dehydratase (EC 4.2.1.33). Genes: leuD (ET989_12525, A0A4Q9KBE8), leuC (ET989_12530, A0A4Q9KBM1)
  (2R,3S)-3-isopropylmalate = (2S)-2-isopropylmalate [RHEA:32287]
Step 4 of 4: branched-chain-amino-acid transaminase (EC 2.6.1.42). Genes: ET989_14145 (A0A4Q9KCK4)
  L-valine + 2-oxoglutarate = 3-methyl-2-oxobutanoate + L-glutamate [RHEA:24813]
  L-leucine + 2-oxoglutarate = 4-methyl-2-oxopentanoate + L-glutamate [RHEA:18321]
  L-isoleucine + 2-oxoglutarate = (S)-3-methyl-2-oxopentanoate + L-glutamate [RHEA:24801]
